AGORA2 Succinivibrio dextrinosolvens H5, a genome-scale metabolic model of Succinivibrio dextrinosolvens H5: subsystems with one or two reactions

Aminobenzoate degradation
1. 4 hydroxybenzoate carboxy lyase phenol forming (4HBZCL)
   4-hydroxybenzoate + H+ <=> CO2 + Phenol  (cytosol)
   Genes: g.244674.CDS.1808
2. Acylamide aminohydrolase (BZAMAH), EC 3.5.1.4
   Benzamide + H2O => benzoate + Ammonium  (cytosol)
   Genes: g.244674.CDS.1817

Beta-alanine metabolism
1. Aminobutyraldehyde Dehydrogenase (ABUTD), EC 1.2.1.-, 1.2.1.19, 1.2.1.3
   4-Aminobutanal + H2O + NAD+ => 4-Aminobutanoate + 2 H+ + NADH  (cytosol)
   Genes: g.244674.CDS.1124 or g.244674.CDS.1490
2. Aspartate 1-Decarboxylase (ASP1DC), EC 4.1.1.11, 4.1.1.15
   L-aspartate + H+ => beta-alanine + CO2  (cytosol)
   Genes: g.244674.CDS.32

Butanoate metabolism
1. acetolactate decarboxylase (ACLDC), EC 4.1.1.5
   (S)-2-Acetolactate + H+ => (R)-Acetoin + CO2  (cytosol)
   Genes: g.244674.CDS.767

Fatty acid oxidation
1. Acetyl Coenzyme A Acp Transacylase (ACOATA), EC 2.3.1.38
   acyl carrier protein + Acetyl-CoA <=> Acetyl-ACP + CoA  (cytosol)
   Genes: g.244674.CDS.810 and g.244674.CDS.492
2. Malonyl Coenzyme A-Acp Transacylase (MCOATA), EC 2.3.1.85
   acyl carrier protein + Malonyl-CoA <=> CoA + Malonyl-[acyl-carrier protein]  (cytosol)
   Genes: g.244674.CDS.909

Phosphonate and phosphinate metabolism
1. 2 aminoethylphosphonate pyruvate transaminase (AEPPT), EC 2.6.1.37
   (2-Aminoethyl)phosphonate + Pyruvate => L-alanine + Phosphonoacetaldehyde  (cytosol)
   Genes: g.244674.CDS.2133

Glutathione metabolism
1. Alanyl Aminopeptidase (Cys-Gly) (AMPTASECG), EC 3.4.11.1, 3.4.11.2, 3.4.11.23, 3.4.13.-, 3.4.13.18
   L-cysteinylglycine + H2O => L-cysteine + Glycine  (cytosol)
   Genes: g.244674.CDS.92 or g.244674.CDS.337 or g.244674.CDS.1286 or g.244674.CDS.1205
2. 5-Oxoproline Amidohydrolase (ATP-Hydrolysing) (Ir) (OPAHir), EC 3.5.2.9
   5-oxoprolinate + ATP + 2 H2O => ADP + L-glutamate + H+ + phosphate  (cytosol)
   Genes: g.244674.CDS.38

Transport, extracellular
1. Benzamide diffusion extracellular to periplasm (BZAMtex)
   Benzamide [extracellular space] <=> Benzamide [periplasm]

Benzoate degradation
1. 4-carboxymuconolactone decarboxylase (CMLDC), EC 4.1.1.44
   2-Carboxy-2,5-dihydro-5-oxofuran-2-acetate + H+ => 5-Oxo-4,5-dihydrofuran-2-acetate + CO2  (cytosol)
   Genes: g.244674.CDS.538

Nucleotide sugar metabolism
1. Glucose-1-Phosphate Thymidylyltransferase (G1PTT), EC 2.7.7.24
   dTTP + D-Glucose 1-phosphate + H+ => dTDP-glucose(2-) + Diphosphate  (cytosol)
   Genes: g.244674.CDS.1136 or g.244674.CDS.45
2. DTDPglucose 4, 6-Dehydratase (TDPGDH), EC 4.2.1.46
   dTDP-glucose(2-) => dTDP-4-dehydro-6-deoxy-alpha-D-glucose(2-) + H2O  (cytosol)
   Genes: g.244674.CDS.1613

tRNA Charging
1. Glutamyl-tRNA synthetase (GLUTRS), EC 6.1.1.17
   ATP + L-glutamate + tRNA (Glu) => AMP + L-Glutamyl-tRNA(Glu) + Diphosphate  (cytosol)
   Genes: g.244674.CDS.1882

Miscellaneous
1. Carboxylic Acid Dissociation (H2CO3D), EC 4.2.1.1
   CO2 + H2O <=> H+ + Bicarbonate  (cytosol)

Squalene and cholesterol synthesis
1. Mevalonate Kinase (ATP) Cytosol (MEVK1c)
   ATP + (R)-mevalonate => (R)-5-phosphonatomevalonate(3-) + ADP + H+  (cytosol)
   Genes: g.244674.CDS.1612

O-glycan degradation
1. Sialidase, Cytosol (Neu2) (NEU23)
   GT1b + H2O => N-acetylneuraminate + GD1b  (cytosol)
   Genes: g.244674.CDS.1680

Oxidative phosphorylation
1. Inorganic Diphosphatase (PPA), EC 3.6.1.1
   H2O + Diphosphate => H+ + 2 phosphate  (cytosol)
   Genes: g.244674.CDS.1036

Others
1. NADPH protein-disulfide oxidoreductase (PRODTHLOX)
   NADP+ + Protein dithiol <=> H+ + NADPH + Protein disulfide  (cytosol)
   Genes: g.244674.CDS.185
2. Peptide-methionine thioredoxin-disulfide S-oxidoreductase (TRDOXOX)
   H2O + Peptide-L-methionine + Oxidized thioredoxin <=> Peptide-L-methionine (R)-S-oxide + Reduced thioredoxin  (cytosol)
   Genes: g.244674.CDS.312

Vitamin A metabolism
1. Retinol Dehydrogenase (All-Trans) (RDH1), EC 1.1.1.1, 1.1.1.105
   NAD+ + All-trans-Retinol <=> H+ + NADH + All-trans-Retinal  (cytosol)
   Genes: g.244674.CDS.487 or g.244674.CDS.1033

Carbon fixation in photosynthetic organisms
1. Sedoheptulose 1,7-bisphosphate 1-phosphohydrolase (S17BPH)
   H2O + Sedoheptulose 1,7-bisphosphate => phosphate + Sedoheptulose 7-phosphate  (cytosol)
   Genes: g.244674.CDS.681

Selenoamino acid metabolism
1. Selanocystathionine Beta-Synthase (SELCYSTS), EC 4.2.1.22
   Selenohomocysteine + L-serine => H2O + Selenocystathionine  (cytosol)
   Genes: g.244674.CDS.1843

ROS detoxification
1. Superoxide Dismutase (SPODM), EC 1.15.1.1
   2 H+ + 2 superoxide => Hydrogen peroxide + O2  (cytosol)
   Genes: g.244674.CDS.361
2. hydrogen peroxide reductase (thioredoxin) (THIORDXi), EC 1.11.1.7
   Hydrogen peroxide + Reduced thioredoxin => 2 H2O + Oxidized thioredoxin  (cytosol)
   Genes: g.244674.CDS.1710 or g.244674.CDS.654

Drug metabolism
1. NAD(P) transhydrogenase, periplasmatic (THD2pp), EC 1.6.1.1
   2 H+ [periplasm] + NADH [cytosol] + NADP+ [cytosol] => 2 H+ [cytosol] + NAD+ [cytosol] + NADPH [cytosol]
2. Xylan degradation, assumed extracellular, periplasmatic (XYLAN_DEGepp)
   527 H2O + Oat spelt xylan => 528 aldehydo-D-xylose  (periplasm)

Sulfur metabolism
1. Thioredoxin reductase (EC 1.8.1.9) (TRDRr)
   H+ + NADPH + Oxidized thioredoxin <=> NADP+ + Reduced thioredoxin  (cytosol)
   Genes: g.244674.CDS.970 or g.244674.CDS.864
2. Thiosulfate thiol sulfurtransferase (TSULST)
   2 Reduced glutathione + thiosulfate(2-) <=> Oxidized glutathione + Hydrogen sulfide + Sulfite  (cytosol)
   Genes: g.244674.CDS.1123 or g.244674.CDS.2103

CoA catabolism
1. ATP:Pantothenate 4-Phosphotransferase (r0679), EC 2.7.1.33
   N-[(R)-pantothenoyl]-L-cysteinate + ATP <=> N-((R)-4-Phosphopantothenoyl)-L-cysteine + ADP + H+  (cytosol)
   Genes: g.244674.CDS.2269

Bile acid synthesis
1. Alcohol Dehydrogenase Bile Acid Biosynthesis (r0739)
   NAD+ + 5beta-cholestane-3alpha,7alpha,26-triol <=> H+ + NADH + 3alpha,7alpha-dihydroxy-5beta-cholestan-26-al  (cytosol)
   Genes: g.244674.CDS.487 or g.244674.CDS.1033